LPS lipid A biosynthesis in Derxia gummosa DSM 723

Class: Bacterial outer membrane biogenesis. Proteins placed by automatic annotation (unreviewed entries).

Member: glucosamine-1-phosphate N-acetyltransferase (EC 2.3.1.157); UDP-N-acetylglucosamine diphosphorylase (EC 2.7.7.23). Genes: glmU (A0A8B6X4I2)
  alpha-D-glucosamine 1-phosphate + acetyl-CoA = N-acetyl-alpha-D-glucosamine 1-phosphate + CoA + H(+) [RHEA:13725]
  N-acetyl-alpha-D-glucosamine 1-phosphate + UTP + H(+) = UDP-N-acetyl-alpha-D-glucosamine + diphosphate [RHEA:13509]
Member: lipid-A-disaccharide synthase (EC 2.4.1.182). Genes: lpxB (A0A8B6X3N8)
  a lipid X + a UDP-2-N,3-O-bis[(3R)-3-hydroxyacyl]-alpha-D-glucosamine = a lipid A disaccharide + UDP + H(+) [RHEA:67828]
